Organism: Mycobacterium leprae TN, genome GCF_000195855.1 (Actinomycetota); 3 of 6 orthologous groups of one pathway present.

- PpsA, Phosphoenolpyruvate synthase/pyruvate phosphate dikinase (COG0574; EC 2.7.9.1;EC 2.7.9.2): ML_RS04805 (WP_269147069.1, 549 aa)
  pyruvate + phosphate + ATP = phosphoenolpyruvate + AMP + diphosphate + H(+); pyruvate + ATP + H2O = phosphoenolpyruvate + AMP + phosphate + 2 H(+)
- PckG, Phosphoenolpyruvate carboxykinase, GTP-dependent (COG1274; EC 4.1.1.32): ML_RS13410 (WP_010909000.1, 609 aa)
  oxaloacetate + GTP = phosphoenolpyruvate + GDP + CO2
- SuhB, Archaeal fructose-1,6-bisphosphatase (COG0483; EC 3.1.3.11): ML_RS03330 (WP_162618313.1, 261 aa), ML_RS05095 (WP_010908081.1, 291 aa)
  beta-D-fructose 1,6-bisphosphate + H2O = beta-D-fructose 6-phosphate + phosphate
Not found in this genome: PckA (COG1866), Fbp (COG0158), FbpC (COG3855)

Pathway or system: Gluconeogenesis.
